Nucleotide interconversion in Ralstonia sp 5 7 47FAA
Subsystem of AGORA2 Ralstonia sp 5 7 47FAA, a genome-scale metabolic model of Ralstonia sp 5 7 47FAA, version 2.01. It holds 63 reactions and 35 genes.

reaction | equation | compartment | EC | gene rule | PMID
23PDE2: 2,3-Cyclic UMP 3-nucleotidohydrolase | 2,3-cyclic UMP(1-) + Water → 3-UMP(2-) + proton | cytosol | 3.1.4.16 | 658664.3.peg.1979 | -
23PDE4: 2,3-Cyclic CMP 3-nucleotidohydrolase | 2,3-Cyclic CMP + Water → 3-cmp + proton | cytosol | 3.1.4.16 | 658664.3.peg.1979 | -
23PDE7: 2,3-Cyclic AMP 3-nucleotidohydrolase | 2,3-Cyclic AMP + Water → 3-AMP(2-) + proton | cytosol | 3.1.4.16 | 658664.3.peg.1979 | -
23PDE9: 2,3-Cyclic GMP 3-nucleotidohydrolase | 2,3-Cyclic GMP + Water → 3-GMP + proton | cytosol | 3.1.4.16 | 658664.3.peg.1979 | -
ADK1: Adenylate Kinase | AMP + ATP ⇌ 2 ADP | cytosol | 2.7.4.3 | 658664.3.2862_17.peg | -
ADK3: Adentylate Kinase (GTP) | AMP + GTP ⇌ ADP + GDP | cytosol | 2.7.4.10, 2.7.4.4 | 658664.3.2862_17.peg | -
ADNCYC: Adenylate Cyclase | ATP → 3,5-cyclic AMP(1-) + Diphosphate | cytosol | 4.6.1.1 | 658664.3.peg.3623 or 658664.3.peg.4471 | -
ADPRDP: ADPribose Diphosphatase | ADPribose + Water → AMP + 2 proton + alpha-D-Ribose 5-phosphate | cytosol | 3.6.1.13 | 658664.3.peg.3325 | -
ADSS: Adenylosuccinate Synthase | L-aspartate + GTP + IMP → N6-(1,2-Dicarboxyethyl)-AMP + GDP + 2 proton + hydrogenphosphate | cytosol | 6.3.4.4 | 658664.3.3784.peg | -
AMPN: AMP nucleosidase | AMP + Water → Adenine + alpha-D-Ribose 5-phosphate | cytosol | 3.2.2.4 | 658664.3.peg.104 | -
PUNP1: Purine-Nucleoside Phosphorylase (Adenosine) | Adenosine + hydrogenphosphate ⇌ Adenine + alpha-D-Ribose 1-phosphate | cytosol | 2.4.2.1 | 658664.3.peg.3636 | -
PUNP7: Purine-Nucleoside Phosphorylase (Xanthosine) | hydrogenphosphate + xanthosine ⇌ alpha-D-Ribose 1-phosphate + Xanthine | cytosol | 2.4.2.-, 2.4.2.1 | 658664.3.peg.3636 | -
AP4AH: Ap4A hydrolase | P(1),P(4)-bis(5-adenosyl) tetraphosphate(4-) + Water → 2 ADP + 2 proton | cytosol | 3.6.1.41 | 658664.3.peg.2225 | -
BPNT: 3, 5-Bisphosphate Nucleotidase | Water + adenosine 3,5-bismonophosphate(4-) → AMP + hydrogenphosphate | cytosol | 3.1.3.7, 3.1.3.97 | - | -
CYTK1: Cytidylate Kinase (CMP) | ATP + CMP ⇌ ADP + CDP | cytosol | 2.7.4.14, 2.7.4.25 | 658664.3.peg.2472 | -
ADK5: adenylate kinase (CTP) | AMP + CTP ⇌ ADP + CDP | cytosol | - | 658664.3.2862_17.peg | -
NDPK3: Nucleoside-Diphosphate Kinase (ATP:CDP) | ATP + CDP ⇌ ADP + CTP | cytosol | 2.7.4.6 | 658664.3.peg.3799 | -
DCTPD2: dCTP deaminase | CTP + Water + proton → Ammonium + UTP | cytosol | 3.5.4.13 | 658664.3.peg.3027 | -
CTPS1: CTP Synthase (NH3) | ATP + Ammonium + UTP → ADP + CTP + 2 proton + hydrogenphosphate | cytosol | 6.3.4.2 | 658664.3.peg.2661 | -
RNTR3: ribonucleoside-triphosphate reductase (CTP) | CTP + Reduced thioredoxin → dCTP + Water + Oxidized thioredoxin | cytosol | 1.17.4.2 | 658664.3.peg.3862 | -
ADK8: adenylate kinase (dCTP) | AMP + dCTP ⇌ ADP + dCDP | cytosol | - | 658664.3.2862_17.peg | -
CYTK2: Cytidylate Kinase (dCMP) | ATP + dCMP ⇌ ADP + dCDP | cytosol | 2.7.4.13, 2.7.4.14, 2.7.4.25 | 658664.3.peg.2472 | -
NDPK7: Nucleoside-Diphosphate Kinase (ATP:dCDP) | ATP + dCDP ⇌ ADP + dCTP | cytosol | 2.7.4.6 | 658664.3.peg.3799 | -
DCTPD: dCTP deaminase | dCTP + Water + proton → dUTP + Ammonium | cytosol | 3.5.4.13 | 658664.3.peg.3027 | -
ADK11: adenylate kinase (dUTP) | AMP + dUTP ⇌ ADP + dUDP | cytosol | - | 658664.3.2862_17.peg | -
NDPK6: Nucleoside-Diphosphate Kinase (ATP:dUDP) | ATP + dUDP ⇌ ADP + dUTP | cytosol | 2.7.4.6 | 658664.3.peg.3799 | -
URIDK3: ATP:dUMP Phosphotransferase | ATP + dUMP ⇌ ADP + dUDP | cytosol | 3.2.1.18 | 658664.3.peg.3604 | -
NDPK2: Nucleoside-Diphosphate Kinase (ATP:UDP) | ATP + UDP ⇌ ADP + UTP | cytosol | 2.7.4.6 | 658664.3.3799_16.peg | -
RNTR4: ribonucleoside-triphosphate reductase (UTP) | Reduced thioredoxin + UTP → dUTP + Water + Oxidized thioredoxin | cytosol | 1.17.4.2 | 658664.3.peg.3862 | -
UTPATPT: Uridine triphosphate:AMP phosphotransferase | AMP + UTP ⇌ ADP + UDP | cytosol | 2.7.4.10 | 658664.3.2862_17.peg | -
RNDR3: Ribonucleoside-Diphosphate Reductase (CDP) | CDP + Reduced thioredoxin → dCDP + Water + Oxidized thioredoxin | cytosol | 1.17.4.1 | 658664.3.peg.4553 and 658664.3.peg.4554 | -
DADA: Deoxyadenosine Deaminase | 2-deoxyadenosine + Water + proton → Deoxyinosine + Ammonium | cytosol | 3.5.4.4 | 658664.3.peg.3276 | -
DADNK: Deoxyadenosine Kinase | ATP + 2-deoxyadenosine → ADP + dAMP(2-) + proton | cytosol | 2.7.1.145, 2.7.1.74, 2.7.1.76 | 658664.3.peg.2806 | -
r0345: ATP:AMP Phosphotransferase Ec:2.7.4.11 | ATP + dAMP(2-) ⇌ ADP + dADP | cytosol | 2.7.4.11 | 658664.3.peg.2862 | -
ADK7: adenylate kinase (dATP) | AMP + dATP ⇌ ADP + dADP | cytosol | - | 658664.3.2862_17.peg | -
GK2: guanylate kinase (GMPdATP) | dATP + GMP ⇌ dADP + GDP | cytosol | 2.7.4.8 | 658664.3.peg.3248 | -
NDPK8: Nucleoside-Diphosphate Kinase (ATP:dADP) | ATP + dADP ⇌ ADP + dATP | cytosol | 2.7.4.6 | 658664.3.peg.3799 | -
DURIPP: Deoxyuridine Phosphorylase | Deoxyuridine + hydrogenphosphate ⇌ 2-Deoxy-D-ribose 1-phosphate + uracil | cytosol | 2.4.2.1, 2.4.2.2, 2.4.2.3, 2.4.2.4 | 658664.3.peg.3636 | -
HXAND: hypoxanthine dehydrogenase | Water + Hypoxanthine + Nicotinamide adenine dinucleotide → proton + Nicotinamide adenine dinucleotide - reduced + Xanthine | cytosol | 1.17.1.4 | 658664.3.peg.1272 or (658664.3.peg.3278 and 658664.3.peg.3279) | -
IMPD: IMP Dehydrogenase | Water + IMP + Nicotinamide adenine dinucleotide → proton + Nicotinamide adenine dinucleotide - reduced + Xanthosine 5-phosphate | cytosol | 1.1.1.205 | 658664.3.3574_19.peg | -
GMPS2: GMP Synthase | ATP + L-glutamine + Water + Xanthosine 5-phosphate → AMP + L-glutamate + GMP + 2 proton + Diphosphate | cytosol | 6.3.5.2 | 658664.3.3576_17.peg or 658664.3.4184_17.peg | -
GK1: Guanylate Kinase (GMP:ATP) | ATP + GMP ⇌ ADP + GDP | cytosol | 2.7.4.8 | 658664.3.peg.3248 | -
NDPK1: Nucleoside-Diphosphate Kinase (ATP:GDP) | ATP + GDP ⇌ ADP + GTP | cytosol | 2.7.4.6 | 658664.3.peg.3799 | -
PPGPPDP: guanosine-3,5-bis(diphosphate) 3-diphosphatase | Water + Guanosine 3,5-bis(diphosphate) → GDP + Diphosphate | cytosol | 3.1.7.2 | 658664.3.peg.3251 | -
RNDR1: Ribonucleoside-Diphosphate Reductase (ADP) | ADP + Reduced thioredoxin → dADP + Water + Oxidized thioredoxin | cytosol | 1.17.4.1 | 658664.3.peg.4553 and 658664.3.peg.4554 | -
RNDR2: Ribonucleoside-Diphosphate Reductase (GDP) | GDP + Reduced thioredoxin → dGDP + Water + Oxidized thioredoxin | cytosol | 1.17.4.1 | 658664.3.peg.4553 and 658664.3.peg.4554 | -
ADK9: adenylate kinase (dGTP) | AMP + dGTP ⇌ ADP + dGDP | cytosol | - | 658664.3.2862_17.peg | -
DGK1: Deoxyguanylate Kinase (dGMP:ATP) | ATP + dGMP ⇌ ADP + dGDP | cytosol | 2.7.4.12, 2.7.4.13, 2.7.4.8 | 658664.3.peg.3248 | -
NDPK5: Nucleoside-Diphosphate Kinase (ATP:dGDP) | ATP + dGDP ⇌ ADP + dGTP | cytosol | 2.7.4.6 | 658664.3.peg.3799 | -
NTPTP1: Nucleoside triphosphate tripolyhydrolase | dGTP + Water → Deoxyguanosine + triphosphate(5-) | cytosol | 3.1.5.1 | 658664.3.peg.4369 | -
r0456: ATP:Deoxyguanosine 5-Phosphotransferase | ATP + Deoxyguanosine → ADP + dGMP + proton | cytosol | 2.7.1.113 | 658664.3.peg.2806 | -
ADK2: adenylate kinase (Inorganic triphosphate) | AMP + triphosphate(5-) ⇌ ADP + Diphosphate | cytosol | 2.7.4.3 | 658664.3.peg.2862 | -
RNDR4: Ribonucleoside-Diphosphate Reductase (UDP) | Reduced thioredoxin + UDP → dUDP + Water + Oxidized thioredoxin | cytosol | 1.17.4.1 | 658664.3.peg.4553 and 658664.3.peg.4554 | -
RNTR1: ribonucleoside-triphosphate reductase (ATP) | ATP + Reduced thioredoxin → dATP + Water + Oxidized thioredoxin | cytosol | 1.17.4.2 | 658664.3.peg.3862 | -
RNTR2: ribonucleoside-triphosphate reductase (GTP) | GTP + Reduced thioredoxin → dGTP + Water + Oxidized thioredoxin | cytosol | 1.17.4.2 | 658664.3.peg.3862 | -
SADT: Sulfate Adenylyltransferase | ATP + proton + sulfate → 5-adenylyl sulfate(2-) + Diphosphate | cytosol | 2.7.7.4 | 658664.3.2974_10.peg or 658664.3.2975_9.peg | -
TMDS: Thymidylate Synthase | dUMP + 5,10-Methylenetetrahydrofolate → 7,8-Dihydrofolate + dTMP | cytosol | 2.1.1.45 | 658664.3.2512_20.peg | -
DTMPK: DTMP Kinase | ATP + dTMP → ADP + dTDP | cytosol | 2.7.4.12, 2.7.4.13, 2.7.4.9 | 658664.3.peg.2187 or 658664.3.peg.3476 | -
ADK10: adenylate kinase (dTTP) | AMP + dTTP ⇌ ADP + dTDP | cytosol | - | 658664.3.2862_17.peg | -
NDPK4: Nucleoside-Diphosphate Kinase (ATP:dTDP) | ATP + dTDP ⇌ ADP + dTTP | cytosol | 2.7.4.6 | 658664.3.peg.3799 | -
UMPK: UMP Kinase | ATP + UMP ⇌ ADP + UDP | cytosol | 2.7.4.14, 2.7.4.22, 2.7.4.4 | 658664.3.peg.3604 | -
CYTDK3: ITPcytidine 5-phosphotransferase | Cytidine + ITP(3-) → CMP + proton + IDP(3-) | cytosol | 2.7.4.14 | 658664.3.peg.2472 | -
NDPK9: Nucleoside-Diphosphate Kinase (ATP:IDP) | ATP + IDP(3-) ⇌ ADP + ITP(3-) | cytosol | 2.7.4.6 | 658664.3.peg.3799 | -

Genes: 658664.3.peg.1979, 658664.3.2862_17.peg, 658664.3.peg.2862, 658664.3.peg.3623, 658664.3.peg.4471, 658664.3.peg.3325, 658664.3.3784.peg, 658664.3.peg.104, 658664.3.peg.2225, 658664.3.peg.2661, 658664.3.peg.2472, 658664.3.peg.3276, 658664.3.peg.2806, 658664.3.peg.3027, 658664.3.peg.3248, 658664.3.peg.2187, 658664.3.peg.3476, 658664.3.peg.3636, 658664.3.3576_17.peg, 658664.3.4184_17.peg, 658664.3.peg.1272, 658664.3.peg.3278, 658664.3.peg.3279, 658664.3.3574_19.peg, 658664.3.peg.3799, 658664.3.3799_16.peg, 658664.3.peg.4369, 658664.3.peg.3251, 658664.3.peg.4553, 658664.3.peg.4554, 658664.3.peg.3862, 658664.3.2974_10.peg, 658664.3.2975_9.peg, 658664.3.2512_20.peg, 658664.3.peg.3604